EMBL GEMs Holophaga foetida DSM 6591: Lipopolysaccharide Biosynthesis / Recycling
Organism: Holophaga foetida DSM 6591
55 reactions and 25 genes.
The model file names no subsystems; reactions are grouped by the subsystem or pathway that their identifiers have in BiGG, VMH, KEGG or MetaCyc, so a group may be only a fragment of its pathway.

- D-Arabinose 5-phosphate + H2O + Phosphoenolpyruvate => 3-Deoxy-D-manno-octulosonate 8-phosphate + Phosphate in the cytosol. 3-deoxy -D-manno-octulosonic -acid 8-phosphate synthase (EC 2.5.1.55), encoded by WP_005037390.1.
- H2O + 3-Deoxy-D-manno-octulosonate 8-phosphate => 3-Deoxy-D-manno-2-octulosonate + Phosphate in the cytosol. 3-deoxy-manno-octulosonate-8-phosphatase (EC 3.1.3.45), encoded by WP_084053674.1.
- CTP + 3-Deoxy-D-manno-2-octulosonate => CMP-3-deoxy-D-manno-octulosonate + Diphosphate in the cytosol. 3-deoxy-manno-octulosonate cytidylyltransferase (EC 2.7.7.38), encoded by WP_005036959.1.
- CMP-3-deoxy-D-manno-octulosonate + 2,3,2'3'-Tetrakis(beta-hydroxymyristoyl)-D-glucosaminyl-1,6-beta-D-glucosamine 1,4'-bisphosphate => CMP + H+ + KDO-lipid IV(A) in the cytosol. 3-deoxy-D-manno-octulosonic acid transferase (EC 2.4.99.12), encoded by WP_005035323.1.
- CMP-3-deoxy-D-manno-octulosonate + KDO-lipid IV(A) => CMP + H+ + KDO(2)-lipid IV(A) in the cytosol. 3-deoxy-D-manno-octulosonic acid transferase (EC 2.4.99.13), encoded by WP_005035323.1.
- Dodecanoyl-ACP (n-C12:0ACP) + KDO(2)-lipid IV(A) => Acyl carrier protein + KDO(2)-lipid IV(A) with laurate in the cytosol. Endotoxin Synthesis (lauroyl transferase) (EC 2.3.1.241), encoded by WP_005036535.1.
- (R)-3-Hydroxytetradecanoyl-[acyl-carrier protein] + UDP-N-acetyl-D-glucosamine <=> Acyl carrier protein + UDP-3-O-(3-hydroxytetradecanoyl)-N-acetylglucosamine in the cytosol. UDP-N-acetylglucosamine acyltransferase (EC 2.3.1.129), encoded by WP_005036745.1 or (WP_005034856.1 and WP_005036745.1).
- (R)-3-Hydroxytetradecanoyl-[acyl-carrier protein] + UDP-2-N-acetylglucose-2,3-diamine <=> Acyl carrier protein + H+ + UDP-3-N-(3-hydroxytetradecanoyl)-2-N-acetylglucosediamine in the cytosol. UDP-2-N-acetylglucose-2,3-diamine acyltransferase, encoded by WP_005036745.1.
- H2O + UDP-3-N-(3-hydroxytetradecanoyl)-2-N-acetylglucosediamine => Acetate + UDP-3-N-(3-hydroxytetradecanoyl)-glucose-2,3-diamine in the cytosol. UDP-3-N-2-N-acetylglucosediamine deacetylase, no gene assigned.
- (R)-3-Hydroxytetradecanoyl-[acyl-carrier protein] + UDP-3-N-(3-hydroxytetradecanoyl)-glucose-2,3-diamine => Acyl carrier protein + H+ + UDP-2,3-bis(3-hydroxytetradecanoyl)glucosediamine in the cytosol. UDP-3-N-(3-hydroxymyristoyl)glucosediamine 2-N-acyltransferase, encoded by WP_005035672.1.
- 2,3-Bis(3-hydroxytetradecanoyl)-beta-D-glucosediamine 1-phosphate + UDP-2,3-bis(3-hydroxytetradecanoyl)glucosediamine => H+ + UDP + Lipid A Disaccharide (glucosediaminyl) in the cytosol. Lipid A disaccaride synthase (glucosediaminyl), encoded by WP_005031537.1.
- ATP + Lipid A Disaccharide (glucosediaminyl) => ADP + H+ + 2,3,2'3'-Tetrakis(beta-hydroxymyristoyl)-D-glucosaminyl-1,6-beta-D-glucosediaminyl 1,4'-bisphosphate in the cytosol. Tetraacyldisaccharide 4'kinase (glucosediaminyl), encoded by WP_005034909.1.
- CMP-3-deoxy-D-manno-octulosonate + 2,3,2'3'-Tetrakis(beta-hydroxymyristoyl)-D-glucosaminyl-1,6-beta-D-glucosediaminyl 1,4'-bisphosphate => CMP + H+ + KDO-lipid IV(A) (glucosediaminyl) in the cytosol. 3-deoxy-D-manno-octulosonic acid transferase (glucosediaminyl), no gene assigned.
- CMP-3-deoxy-D-manno-octulosonate + KDO-lipid IV(A) (glucosediaminyl) => CMP + H+ + KDO(2)-lipid IV(A) (glucosediaminyl) in the cytosol. 3-deoxy-D-manno-octulosonic acid transferase (glucosediaminyl), no gene assigned.
- Dodecanoyl-ACP (n-C12:0ACP) + KDO(2)-lipid IV(A) (glucosediaminyl) => Acyl carrier protein + KDO(2)-lipid IV(A) with laurate (glucosediaminyl) in the cytosol. Endotoxin Synthesis (lauroyl transferase) (glucosediaminyl), encoded by WP_005036535.1.
- Myristoyl-ACP (n-C14:0ACP) + KDO(2)-lipid IV(A) with laurate (glucosediaminyl) => Acyl carrier protein + KDO(2)-lipid (A) (glucosediaminyl) in the cytosol. Endotoxin Synthesis (myristoyl transferase) (glucosediaminyl), no gene assigned.
- ADP-L-glycero-D-manno-heptose + KDO(2)-lipid (A) (glucosediaminyl) => ADP + H+ + Heptosyl-kdo2-lipidA (glucosediaminyl) in the cytosol. Heptosyltransferase I (LPS core synthesis) (glucosediaminyl), no gene assigned.
- ADP-L-glycero-D-manno-heptose + Heptosyl-kdo2-lipidA (glucosediaminyl) => ADP + H+ + Heptosyl-heptosyl-kdo2-lipidA (glucosediaminyl) in the cytosol. Heptosyltransferase II (LPS core synthesis) (glucosediaminyl), encoded by WP_005031973.1.
- UDPglucose + Heptosyl-heptosyl-kdo2-lipidA (glucosediaminyl) => H+ + UDP + Glucosyl-heptosyl-heptosyl-kdo2-lipidA (glucosediamine) in the cytosol. Glucosyltransferase (LPS core synthesis) (glucosediamine) (glucosyl-(1->4Hep1)-heptosyl-(1->3)-heptosyl-(1->5)-kdo2-lipidA), encoded by WP_005036549.1.
- ADP-L-glycero-D-manno-heptose + Glucosyl-heptosyl-heptosyl-kdo2-lipidA (glucosediamine) => ADP + H+ + Heptosyl-glucosyl-heptosyl-heptosyl-kdo2-lipidA (glucosediamine) in the cytosol. Heptosyltransferase (LPS core synthesis) (glucosediamine) (heptosyl-(1->3Hep2)-glucosyl-(1->4Hep1)-heptosyl-(1->3)-heptosyl-(1->5)-kdo2-lipidA), no gene assigned.
- ATP [cytosol] + H2O [cytosol] + Heptosyl-glucosyl-heptosyl-heptosyl-kdo2-lipidA (glucosediamine) [cytosol] => ADP [cytosol] + H+ [cytosol] + Phosphate [cytosol] + Heptosyl-glucosyl-heptosyl-heptosyl-kdo2-lipidA (glucosediamine) [periplasm]. Geobacter metallireucens modelified lipid A transport via ABC system (periplasm), encoded by WP_005032884.1.
- Undecaprenyl phosphate-4-amino-4-deoxy-L-arabinose + Heptosyl-glucosyl-heptosyl-heptosyl-kdo2-lipidA (glucosediamine) => Undecaprenyl phosphate + 4-Amino-4-deoxy-L-arabinose modified core oligosaccharide lipid A (G. metallireducens, variant 2) in the periplasm. 4-amino-4-deoxy-L-arabinotransferase (LPS lipid A modification, periplasmic face of membrane)), encoded by WP_005034197.1.
- ATP [cytosol] + H2O [cytosol] + 4-Amino-4-deoxy-L-arabinose modified core oligosaccharide lipid A (G. metallireducens, variant 2) [periplasm] => ADP [cytosol] + H+ [cytosol] + Phosphate [cytosol] + 4-Amino-4-deoxy-L-arabinose modified core oligosaccharide lipid A (G. metallireducens, variant 2) [extracellular space]. G. metallireducens core lipid A transport via ABC system (periplasm to extracellular), no gene assigned.
- Undecaprenyl phosphate [periplasm] => Undecaprenyl phosphate [cytosol]. Undecaprenyl phosphate transport (cytoplasm to periplasm), no gene assigned.
- Undecaprenyl phosphate + Uridine 5''-diphospho-{beta}-4-deoxy-4-formamido-L-arabinose => Undecaprenyl phosphate-4-amino-4-formyl-L-arabinose + UDP in the cytosol. Undecaprenyl phosphate-L-Ara4FN transferase, encoded by WP_005035801.1.
- H2O + Undecaprenyl phosphate-4-amino-4-formyl-L-arabinose => Formate + Undecaprenyl phosphate-4-amino-4-deoxy-L-arabinose in the cytosol. Undecaprenyl phosphate-L-Ara4FN formylase, encoded by WP_005034993.1.
- Undecaprenyl phosphate-4-amino-4-deoxy-L-arabinose [cytosol] => Undecaprenyl phosphate-4-amino-4-deoxy-L-arabinose [periplasm]. Transport (cytoplasm to periplasm), no gene assigned.
- Undecaprenyl phosphate-4-amino-4-deoxy-L-arabinose + Heptosyl-glucosyl-heptosyl-heptosyl-kdo2-lipidA => Undecaprenyl phosphate + 4-Amino-4-deoxy-L-arabinose modified core oligosaccharide lipid A (G. metallireducens, variant 1) in the periplasm. 4-amino-4-deoxy-L-arabinotransferase (LPS lipid A modification, periplasmic face of membrane)), encoded by WP_005034197.1.
- ATP [cytosol] + H2O [cytosol] + 4-Amino-4-deoxy-L-arabinose modified core oligosaccharide lipid A (G. metallireducens, variant 1) [periplasm] => ADP [cytosol] + H+ [cytosol] + Phosphate [cytosol] + 4-Amino-4-deoxy-L-arabinose modified core oligosaccharide lipid A (G. metallireducens, variant 1) [extracellular space]. G. metallireducens core lipid A transport via ABC system (periplasm to extracellular), no gene assigned.
- H2O + UDP-2,3-bis(3-hydroxytetradecanoyl)glucosediamine => 2 H+ + UMP + 2,3-Bis(3-hydroxytetradecanoyl)-beta-D-glucosediamine 1-phosphate in the cytosol. UDP-N-2,N-3-di-(3-hydroxyacyl)glucosediamine pyrophosphatase, no gene assigned.
- H2O + UDP-3-O-(3-hydroxytetradecanoyl)-N-acetylglucosamine => Acetate + UDP-3-O-(3-hydroxytetradecanoyl)-D-glucosamine in the cytosol. UDP-3-O-acetylglucosamine deacetylase (EC 3.5.1.108), encoded by WP_005033817.1.
- (R)-3-Hydroxytetradecanoyl-[acyl-carrier protein] + UDP-3-O-(3-hydroxytetradecanoyl)-D-glucosamine => Acyl carrier protein + H+ + UDP-2,3-bis(3-hydroxytetradecanoyl)glucosamine in the cytosol. UDP-3-O-(3-hydroxymyristoyl)glucosamine acyltransferase (EC 2.3.1.191), encoded by WP_005035672.1.
- 2,3-Bis(3-hydroxytetradecanoyl)-beta-D-glucosaminyl 1-phosphate + UDP-2,3-bis(3-hydroxytetradecanoyl)glucosamine => H+ + Lipid A Disaccharide + UDP in the cytosol. Lipid A disaccaride synthase (EC 2.4.1.182), encoded by WP_005031537.1.
- ATP + Lipid A Disaccharide => ADP + H+ + 2,3,2'3'-Tetrakis(beta-hydroxymyristoyl)-D-glucosaminyl-1,6-beta-D-glucosamine 1,4'-bisphosphate in the cytosol. Tetraacyldisaccharide 4'kinase (EC 2.7.1.130), encoded by WP_005034909.1.
- H2O + UDP-2,3-bis(3-hydroxytetradecanoyl)glucosamine => 2 H+ + 2,3-Bis(3-hydroxytetradecanoyl)-beta-D-glucosaminyl 1-phosphate + UMP in the cytosol. UDP-sugar hydrolase (EC 3.6.1.54), no gene assigned.
- KDO(2)-lipid IV(A) with laurate + Myristoyl-ACP (n-C14:0ACP) => Acyl carrier protein + KDO(2)-lipid (A) in the cytosol. Endotoxin Synthesis (myristoyl transferase) (EC 2.3.1.243), no gene assigned.
- ADP-L-glycero-D-manno-heptose + KDO(2)-lipid (A) => ADP + H+ + Heptosyl-kdo2-lipidA in the cytosol. Heptosyltransferase I (LPS core synthesis) (EC 2.4), no gene assigned.
- ADP-L-glycero-D-manno-heptose + Heptosyl-kdo2-lipidA => ADP + H+ + Heptosyl-heptosyl-kdo2-lipidA in the cytosol. Heptosyltransferase II (LPS core synthesis) (EC 2), encoded by WP_005031973.1.
- Heptosyl-heptosyl-kdo2-lipidA + UDPglucose => H+ + UDP + Glucosyl-heptosyl-heptosyl-kdo2-lipidA in the cytosol. Glucosyltransferase (LPS core synthesis) (glucosyl-(1->4Hep1)-heptosyl-(1->3)-heptosyl-(1->5)-kdo2-lipidA), encoded by WP_005036549.1.
- ADP-L-glycero-D-manno-heptose + Glucosyl-heptosyl-heptosyl-kdo2-lipidA => ADP + H+ + Heptosyl-glucosyl-heptosyl-heptosyl-kdo2-lipidA in the cytosol. Heptosyltransferase (LPS core synthesis) (heptosyl-(1->3Hep2)-glucosyl-(1->4Hep1)-heptosyl-(1->3)-heptosyl-(1->5)-kdo2-lipidA), no gene assigned.
- ATP [cytosol] + H2O [cytosol] + Heptosyl-glucosyl-heptosyl-heptosyl-kdo2-lipidA [cytosol] => ADP [cytosol] + H+ [cytosol] + Phosphate [cytosol] + Heptosyl-glucosyl-heptosyl-heptosyl-kdo2-lipidA [periplasm]. Geobacter metallireucens modelified lipid A transport via ABC system (periplasm), encoded by WP_005032884.1.
- ATP [cytosol] + H2O [cytosol] + KDO(2)-lipid (A) [cytosol] => ADP [cytosol] + H+ [cytosol] + Phosphate [cytosol] + KDO(2)-lipid (A) [periplasm]. Lipid A transport via ABC system (periplasm), encoded by WP_005032884.1.
- ATP [cytosol] + H2O [cytosol] + KDO(2)-lipid (A) [periplasm] => ADP [cytosol] + H+ [cytosol] + Phosphate [cytosol] + KDO(2)-lipid (A) [extracellular space]. Lipid A transport via ABC system (periplasm to extracellular), no gene assigned.
- KDO(2)-lipid (A) + Phosphatidylethanolamine (dioctadec-11-enoyl, n-C18:1) => 1,2-Diacyl-sn-glycerol (dioctadec-11-enoyl, n-C18:1) + Phosphoethanolamine KDO(2)-lipid (A) in the periplasm. Phosphoethanolamine transferase (c-C16:1), no gene assigned.
- Phosphoethanolamine KDO(2)-lipid (A) [periplasm] => Phosphoethanolamine KDO(2)-lipid (A) [extracellular space]. Phosphoethanolamine lipid A transport via vector (periplasm to extracellular), no gene assigned.
- Sedoheptulose 7-phosphate => D-Glycero-D-manno-heptose 7-phosphate in the cytosol. Sedoheptulose 7-phosphate isomerase (EC 5.3.1.28), encoded by WP_005031847.1.
- ATP + D-Glycero-D-manno-heptose 7-phosphate => ADP + D-Glycero-D-manno-heptose 1,7-bisphosphate + H+ in the cytosol. D-glycero-D-manno-heptose 7-phosphate kinase, encoded by WP_005035965.1 or WP_005036294.1.
- D-Glycero-D-manno-heptose 1,7-bisphosphate + H2O => D-Glycero-D-manno-heptose 1-phosphate + Phosphate in the cytosol. D-glycero-D-manno-heptose 1,7-bisphosphate phosphatase, encoded by WP_005035625.1.
- ATP + D-Glycero-D-manno-heptose 1-phosphate + H+ => ADP-D-glycero-D-manno-heptose + Diphosphate in the cytosol. D-glycero-D-manno-hepose 1-phosphate adenyltransferase (EC 2.7.7.70), encoded by WP_005035965.1 or WP_005036294.1.
- ADP-D-glycero-D-manno-heptose => ADP-L-glycero-D-manno-heptose in the cytosol. ADP-D-glycero-D-manno-heptose epimerase (EC 5.1.3.20), no gene assigned.
- NAD+ + UDP-N-acetyl-D-glucosamine <=> H+ + NADH + UDP-2-acetamido-2-deoxy-alpha-D-ribo-hexopyranos-3-ulose in the cytosol. UDP-N-acetylglucosamine 3-dehydrogenase, NAD-dependent, no gene assigned.
- L-Glutamate + UDP-2-acetamido-2-deoxy-alpha-D-ribo-hexopyranos-3-ulose <=> 2-Oxoglutarate + UDP-2-N-acetylglucose-2,3-diamine in the cytosol. UDP-2-acetamido-2-deoxy-alpha-D-ribo-hexopyranos-3-ulose 3-aminotransferase, encoded by WP_005037571.1.
- L-Glutamate + UDP-4-keto-pyranose <=> 2-Oxoglutarate + Uridine 5''-diphospho-{beta}-4-deoxy-4-amino-L-arabinose in the cytosol. UDP-4''-ketopentose:UDP-4-amino-4-deoxy-L-arabinose aminotransferase (EC 2.6.1.87), encoded by WP_005031895.1 or WP_005037571.1.
- 10-Formyltetrahydrofolate + Uridine 5''-diphospho-{beta}-4-deoxy-4-amino-L-arabinose => H+ + 5,6,7,8-Tetrahydrofolate + Uridine 5''-diphospho-{beta}-4-deoxy-4-formamido-L-arabinose in the cytosol. UDP-L-Ara4N formyltransferase (EC 2.1.2.13), encoded by WP_005034195.1 or WP_005038342.1.
- NAD+ + UDP-D-glucuronate => CO2 + NADH + UDP-4-keto-pyranose in the cytosol. UDP-glucuronate C-4'' decarboxylase (EC 1.1.1.305), encoded by WP_005034195.1.